Gut microbiome atlas model msp_0863: genome-scale metabolic model of unclassified Lachnospiraceae (metagenomic species pangenome msp_0863)
An automatically built model of a metagenomic species pangenome from the Human Gut Microbiome Atlas. It has no gene rules.

The model has 1431 reactions, 1436 metabolites and 0 genes. Metabolites by compartment: cytosol 1292, boundary 143, extracellularC 1.
The model file names no subsystems; reactions are grouped by the subsystem or pathway that their identifiers have in BiGG, VMH, KEGG or MetaCyc, so a group may be only a fragment of its pathway.

Subsystems (reactions, genes):
- Reactions with no subsystem: 397, 0
- Transport: 154, 0
- Exchange and demand reactions: 133, 0
- Purine metabolism: 59, 0
- Pyrimidine metabolism: 46, 0
- Fatty acid biosynthesis: 36, 0
- Cysteine and methionine metabolism: 34, 0
- Porphyrin and chlorophyll metabolism: 22, 0
- Arginine and proline metabolism: 20, 0
- Metabolism of xenobiotics by cytochrome P450: 19, 0
- Lysine biosynthesis: 18, 0
- Phenylalanine, tyrosine and tryptophan biosynthesis: 18, 0
- Aminoacyl-tRNA biosynthesis: 18, 0
- Nicotinate and nicotinamide metabolism: 17, 0
- Terpenoid backbone biosynthesis: 17, 0
- Glycolysis / Gluconeogenesis: 16, 0
- Glycine, serine and threonine metabolism: 16, 0
- Starch and sucrose metabolism: 15, 0
- Galactose metabolism: 15, 0
- One carbon pool by folate: 15, 0
- Alanine, aspartate and glutamate metabolism: 14, 0
- Amino sugar and nucleotide sugar metabolism: 12, 0
- Folate biosynthesis: 12, 0
- Valine, leucine and isoleucine biosynthesis: 12, 0
- Glycerolipid metabolism: 12, 0
- Pentose phosphate pathway: 12, 0
- Pyruvate metabolism: 11, 0
- Pantothenate and CoA biosynthesis: 10, 0
- Thiamine metabolism: 10, 0
- Histidine metabolism: 10, 0
- Drug metabolism - other enzymes: 9, 0
- Citrate cycle (TCA cycle): 8, 0
- Glycerophospholipid metabolism: 8, 0
- Butanoate metabolism: 8, 0
- Primary bile acid biosynthesis: 8, 0
- Steroid hormone biosynthesis: 8, 0
- Peptidoglycan biosynthesis: 8, 0
- Streptomycin biosynthesis: 7, 0
- Glyoxylate and dicarboxylate metabolism: 7, 0
- Riboflavin metabolism: 6, 0
- Vitamin B6 metabolism: 6, 0
- Fructose and mannose metabolism: 6, 0
- Propanoate metabolism: 6, 0
- Benzoate degradation: 6, 0
- Phenylalanine metabolism: 5, 0
- Fatty Acid Degradation: 5, 0
- Pentose and glucuronate interconversions: 5, 0
- Selenocompound metabolism: 5, 0
- Nitrogen metabolism: 4, 0
- Taurine and hypotaurine metabolism: 4, 0
- Glutathione metabolism: 4, 0
- Ubiquinone and other terpenoid-quinone biosynthesis: 4, 0
- Valine, leucine and isoleucine degradation: 4, 0
- Sphingolipid metabolism: 4, 0
- D-Glutamine and D-glutamate metabolism: 3, 0
- D-Alanine metabolism: 3, 0
- Synthesis and degradation of ketone bodies: 3, 0
- Sulfur metabolism: 3, 0
- Aminobenzoate degradation: 3, 0
- alpha-Linolenic acid metabolism: 3, 0
- Lysine degradation: 2, 0
- Methane metabolism: 2, 0
- beta-Alanine metabolism: 2, 0
- Carbon fixation in photosynthetic organisms: 2, 0
- Biotin metabolism: 2, 0
- Tyrosine metabolism: 2, 0
- Inositol phosphate metabolism: 2, 0
- D-Arginine and D-ornithine metabolism: 2, 0
- Cyanoamino acid metabolism: 2, 0
- enterobacterial common antigen biosynthesis: 2, 0
- Lipopolysaccharide biosynthesis: 2, 0
- Phenylpropanoid biosynthesis: 2, 0
- Butirosin and neomycin biosynthesis: 2, 0
- Naphthalene degradation: 2, 0
- Chloroalkane and chloroalkene degradation: 2, 0
- (aminomethyl)phosphonate degradation: 1, 0
- superoxide radicals degradation: 1, 0
- superpathway of chorismate metabolism: 1, 0
- S-methyl-5-thio-alpha-D-ribose 1-phosphate degradation II: 1, 0
- Tryptophan metabolism: 1, 0
- Toluene degradation: 1, 0
- Steroid degradation: 1, 0
- succinoglycan biosynthesis: 1, 0
- sedoheptulose bisphosphate bypass: 1, 0
- Caprolactam degradation: 1, 0
- L-lysine biosynthesis I: 1, 0
- methylglyoxal degradation VI: 1, 0
- superpathway of seleno-compound metabolism: 1, 0
- Dioxin degradation: 1, 0
- Isoflavonoid biosynthesis: 1, 0
- Biosynthesis of ansamycins: 1, 0
- colanic acid building blocks biosynthesis: 1, 0
- N-Glycan biosynthesis: 1, 0
- S-adenosyl-L-methionine cycle I: 1, 0
- Ether lipid metabolism: 1, 0
- Glycosphingolipid biosynthesis - ganglio series: 1, 0
- Penicillin and cephalosporin biosynthesis: 1, 0
- UREA CYCLE: 1, 0
- Ascorbate and aldarate metabolism: 1, 0
- Biosynthesis of unsaturated fatty acids: 1, 0
- superpathway of fatty acid biosynthesis II (plant): 1, 0
- superpathway of branched chain amino acid biosynthesis: 1, 0
- spermine and spermidine degradation I: 1, 0
- superpathway of phospholipid biosynthesis I (bacteria): 1, 0
- fructoselysine and psicoselysine degradation: 1, 0
- Drug metabolism - cytochrome P450: 1, 0
- Fluorobenzoate degradation: 1, 0
- Lipoic acid metabolism: 1, 0
- Phosphonate and phosphinate metabolism: 1, 0
- sulfide oxidation III (persulfide dioxygenase): 1, 0
- ketogluconate metabolism: 1, 0
- ATP biosynthesis: 1, 0
- L-leucine degradation I: 1, 0

Biomass reaction Biomass_Bacteria: 54.613 H2O + 59.98 ATP + 0.001787 NAD + 4.5e-05 NADH + 0.000335 NADPH + 0.000112 NADP + 0.000168 CoA + 0.01128 NH3 + 0.000223 FAD + 0.000223 Pyridoxal phosphate + 0.000223 S-Adenosyl-L-methionine + 0.000279 Acetyl-CoA + 0.2557 L-Glutamate + 0.000223 Heme + 0.003008 Mn2+ + 0.5953 Glycine + 0.003008 Zn2+ + 0.4991 L-Alanine + 0.2091 GTP + 0.3334 L-Lysine + 0.2342 L-Aspartate + 0.000223 GSH + 0.00376 Sulfate + 0.2874 L-Arginine + 0.1298 CTP + 0.2557 L-Glutamine + 0.2097 L-Serine + 0.000223 TPP + 0.003008 Cu2+ + 0.1493 L-Methionine + 0.1401 UTP + 0.004512 Ca2+ + 0.05523 L-Tryptophan + 0.18 L-Phenylalanine + 0.134 L-Tyrosine + 3.1e-05 Malonyl-CoA + 9.8e-05 Succinyl-CoA + 0.08899 L-Cysteine + 0.000223 Tetrahydrofolate + 0.004512 Cl- + 0.4378 L-Leucine + 0.02481 dATP + 0.03327 Putrescine + 0.0921 L-Histidine + 0.000223 5-10-Methylenetetrahydrofolate + 0.2148 L-Proline + 0.2342 L-Asparagine + 0.003008 Co2+ + 0.4119 L-Valine + 0.2465 L-Threonine + 0.000223 10-Formyltetrahydrofolate + 0.000223 Chorismate + 0.000223 Riboflavin + 0.02561 dGTP + 0.007519 Mg + 0.006744 Spermidine + 0.2823 L-Isoleucine + 0.000223 5-Methyltetrahydrofolate + 0.02561 dCTP + 0.02481 TTP + 0.000223 Siroheme + 5.5e-05 Bactoprenyl diphosphate + 0.006767 Fe2+ + 0.006767 fe3 + 0.001345 two linked disacharide tripeptide murein units (uncrosslinked, middle of chain) + 0.000605 two disacharide linked murein units, tripeptide crosslinked tetrapeptide (A2pm->D-ala) (middle of chain) + 0.005381 two linked disacharide tetrapeptide murein units (uncrosslinked, middle of chain) + 0.005448 two disacharide linked murein units, tetrapeptide corsslinked tetrapeptide (A2pm->D-ala) (middle of chain) + 0.000673 three disacharide linked murein units (tetrapeptide crosslinked tetrapeptide (A2pm->D-ala) & tetrapeptide corsslinked tetrapeptide (A2pm->D-ala)) (middle of chain) => 59.81 ADP + 58.8062 Phosphate + 0.7498 PPi + 59.81 H+ + Biomass